Lipid metabolism > lipid degradation > sphingolipid degradation > ceramidase activities > alkaline ceramidase (TOD1)
Dioscorea dumetorum, MapMan bin assignment (PLAZA 5.0)

Identifier: 5.7.5.2.3
Parent bin: Lipid metabolism > lipid degradation > sphingolipid degradation > ceramidase activities

Genes assigned to this bin (1):
- DDU518G0062
